One subsystem of EMBL GEMs Spirosoma rigui KCTC 12531, a genome-scale metabolic model of Spirosoma rigui KCTC 12531: 4 reactions and 4 genes.
The model file names no subsystems; reactions are grouped by the subsystem or pathway that their identifiers have in BiGG, VMH, KEGG or MetaCyc, so a group may be only a fragment of its pathway.

1. Dihydrodipicolinate reductase (NADH) reversible, EC 1.3.1.26
   2,3-Dihydrodipicolinate + H+ + NADH ⇌ NAD+ + 2,3,4,5-Tetrahydrodipicolinate  (cytosol)
   Genes: dapB

2. L-2,3,4,5-tetrahydrodipicolinate N2-acetyltransferase, EC 2.3.1.89
   Acetyl-CoA + H2O + 2,3,4,5-Tetrahydrodipicolinate → CoA + N-Acetyl-L-2-amino-6-oxopimelate  (cytosol)
   Genes: B5M14_RS12040

3. E N-acetyl-L,L-diaminopimelate aminotransferase, EC 2.6.1.-
   L-Glutamate + N-Acetyl-L-2-amino-6-oxopimelate ⇌ 2-Oxoglutarate + N6-Acetyl-LL-2,6-diaminoheptanedioate  (cytosol)
   Genes: B5M14_RS12835

4. N-acetyl-L,L-diaminopimelate deacetylase, EC 3.5.1.47
   H2O + N6-Acetyl-LL-2,6-diaminoheptanedioate ⇌ LL-2,6-Diaminoheptanedioate + Acetate  (cytosol)
   Genes: B5M14_RS18435

Subsystem: Lysine biosynthesis